Organism: Chenopodium quinoa
Source: MapMan bin assignment (MapMan store resource 546)

Proton-translocating pyrophosphatase (3):
aur62011208-ra aur62016310-ra aur62011495-ra

Proton-translocating pyrophosphatase (2):
aur62025706-ra, aur62001323-ra

MapMan bin: Solute transport > primary active transport > VHP PPase family
Identifier: 24.1.4
Parent bin: Solute transport > primary active transport
Child terms with annotated genes: Solute transport > primary active transport > VHP PPase family > proton-translocating pyrophosphatase (VHP1) (3); Solute transport > primary active transport > VHP PPase family > proton-translocating pyrophosphatase (VHP2) (2)
